Clusters of the STRING functional association network
Organism: Nelumbo nucifera

Mixed, incl. Toll - interleukin 1 - resistance, and RING-H2 finger protein ATL20-22-like: LOC104585984, LOC104586985, LOC104586094, LOC104587044, LOC104587285, LOC104588526, LOC104592919, LOC104593679, LOC104589488, LOC104594611, LOC104595609, LOC104591758, LOC104591988, LOC104592616, LOC104594832, LOC104596860, LOC104593581, LOC104596864, LOC104600366, LOC104599288, LOC104600433, LOC104601548, LOC104601616, LOC104598511, LOC104602545, LOC104601546, LOC104602135, LOC104602356, LOC104603919, LOC104603999, LOC104604245, LOC104604591, LOC104604000, LOC104608122, LOC104609676, LOC104608715, LOC104610231, LOC104607419, LOC104607960, LOC104608361, LOC104612854, LOC104612962, LOC104610806, LOC104611391, LOC104612473, LOC104613021, LOC104587959, LOC104588287, LOC104599655, LOC104601613
Mixed, incl. RING-H2 finger protein ATL20-22-like, and Toll - interleukin 1 - resistance: LOC104586094, LOC104587044, LOC104587285, LOC104588526, LOC104593679, LOC104589488, LOC104591758, LOC104592616, LOC104594832, LOC104596860, LOC104593581, LOC104596864, LOC104600366, LOC104599288, LOC104600433, LOC104601548, LOC104601616, LOC104598511, LOC104602545, LOC104601546, LOC104602356, LOC104603999, LOC104604591, LOC104604000, LOC104608122, LOC104609676, LOC104608715, LOC104610231, LOC104607419, LOC104607960, LOC104608361, LOC104612854, LOC104610806, LOC104611391, LOC104612473, LOC104613021, LOC104587959, LOC104588287, LOC104599655, LOC104601613
Mixed, incl. RING-H2 finger protein ATL20-22-like, and PGG domain: LOC104587044, LOC104588526, LOC104589488, LOC104591758, LOC104592616, LOC104594832, LOC104596860, LOC104593581, LOC104596864, LOC104600366, LOC104599288, LOC104600433, LOC104602545, LOC104603999, LOC104604591, LOC104604000, LOC104608122, LOC104607960, LOC104608361, LOC104611391, LOC104612473, LOC104587959, LOC104588287, LOC104599655, LOC104601613
Mixed, incl. RING-H2 finger protein ATL20-22-like, and TNFR/NGFR cysteine-rich region: LOC104591758, LOC104592616, LOC104594832, LOC104600366, LOC104599288, LOC104600433, LOC104602545, LOC104603999, LOC104604000, LOC104608122, LOC104607960, LOC104608361, LOC104611391, LOC104612473, LOC104587959, LOC104599655
Mixed, incl. RING-H2 finger protein ATL20-22-like, and TNFR/NGFR cysteine-rich region: LOC104591758, LOC104592616, LOC104594832, LOC104599288, LOC104600433, LOC104603999, LOC104604000, LOC104608361, LOC104612473, LOC104587959, LOC104599655
Mixed, incl. RING-H2 finger protein ATL20-22-like, and Tify domain binding domain: LOC104591758, LOC104599288, LOC104600433, LOC104608361, LOC104599655
Mixed, incl. Toll - interleukin 1 - resistance, and Protein BRANCHLESS TRICHOME-like: LOC104587044, LOC104588526, LOC104589488, LOC104593581, LOC104596864, LOC104588287, LOC104601613
Mixed, incl. GTP binding domain, and Pseudouridine synthase activity: LOC104585965, LOC104588556, LOC104589055, LOC104592046, LOC104591791, LOC104588144, LOC104588782, LOC104589073, LOC104593716, LOC104592202, LOC104593718, LOC104594801, LOC104594530, LOC104590809, LOC104594795, LOC104593820, LOC104591650, LOC104595531, LOC104597469, LOC104595599, LOC104598020, LOC104600118, LOC104598616, LOC104596597, LOC104596336, LOC104596820, LOC104600384, LOC104597468, LOC104601579, LOC104601650, LOC104601825, LOC104598791, LOC104600589, LOC104601236, LOC104604853, LOC104604868, LOC104605927, LOC104606684, LOC104603453, LOC104607563, LOC104607158, LOC104609340, LOC104607319, LOC104608906, LOC104610547, LOC104611724, LOC104612660, LOC104612869, LOC104613049, LOC104589683, LOC104607112, LOC109115920
Mixed, incl. Response to L-ascorbic acid, and Negative regulation of seed germination: LOC104586094, LOC104587285, LOC104593679, LOC104601548, LOC104601616, LOC104598511, LOC104601546, LOC104602356, LOC104609676, LOC104608715, LOC104610231, LOC104607419, LOC104612854, LOC104610806, LOC104613021
Negative regulation of seed germination, and Vesicle uncoating: LOC104601616, LOC104598511, LOC104601546, LOC104602356, LOC104610231
Mixed, incl. Endoplasmic reticulum vesicle transporter, and Ferrous iron transport protein B: LOC104588556, LOC104589055, LOC104588144, LOC104589073, LOC104593716, LOC104593718, LOC104593820, LOC104597469, LOC104595599, LOC104600118, LOC104598616, LOC104596336, LOC104597468, LOC104601650, LOC104600589, LOC104604868, LOC104605927, LOC104606684, LOC104603453, LOC104607158, LOC104609340, LOC104608906, LOC104610547, LOC104611724, LOC104612869, LOC104607112
Mixed, incl. Endoplasmic reticulum vesicle transporter, and Ferrous iron transport protein B: LOC104589055, LOC104588144, LOC104589073, LOC104593716, LOC104593718, LOC104597469, LOC104600118, LOC104598616, LOC104597468, LOC104600589, LOC104604868, LOC104605927, LOC104606684, LOC104609340, LOC104607112
Mixed, incl. Response to L-ascorbic acid, and Vesicle uncoating: LOC104587285, LOC104609676, LOC104608715, LOC104607419, LOC104612854, LOC104610806, LOC104613021
Mixed, incl. Transcription factor PIF3-like, and Bromodomain, conserved site: LOC104592919, LOC104591988, LOC104602135, LOC104603919, LOC104604245, LOC104612962
Inositol polyphosphate 5-phosphatase, plant, and K Homology domain, type 1: LOC104593109, LOC104596174, LOC104608002, LOC104610458, LOC109114353
Mixed, incl. KIP1-like protein, and Regulation of body fluid levels: LOC104588570, LOC104586765, LOC104587226, LOC104593796, LOC104594529, LOC104594975, LOC104595652, LOC104595724, LOC104599652, LOC104596594, LOC104600856, LOC104597103, LOC104601742, LOC104601830, LOC104598647, LOC104606634, LOC104603958, LOC104607674, LOC104607883, LOC104610322, LOC104611677, LOC104601492
Mixed, incl. Regulation of body fluid levels, and KIP1-like protein: LOC104586765, LOC104594975, LOC104595652, LOC104596594, LOC104600856, LOC104597103, LOC104601830, LOC104598647, LOC104603958, LOC104607674, LOC104601492
Regulation of body fluid levels, and Vesicle uncoating: LOC104586765, LOC104595652, LOC104596594, LOC104600856, LOC104597103
Endoplasmic reticulum vesicle transporter, and Ferrous iron transport protein B: LOC104589073, LOC104597469, LOC104600118, LOC104598616, LOC104597468, LOC104600589, LOC104604868, LOC104605927, LOC104606684, LOC104607112
Mixed, incl. E3 ubiquitin-protein ligase MBR1/2-like, and Domain of unknown function (DUF4793): LOC104588570, LOC104587226, LOC104593796, LOC104594529, LOC104595724, LOC104599652, LOC104601742, LOC104606634, LOC104607883, LOC104610322, LOC104611677
Mixed, incl. E3 ubiquitin-protein ligase MBR1/2-like, and Domain of unknown function (DUF4793): LOC104588570, LOC104587226, LOC104595724, LOC104601742, LOC104606634, LOC104611677
GTP-binding protein EngA, and Endoplasmic reticulum vesicle transporter: LOC104589073, LOC104597469, LOC104598616, LOC104597468, LOC104604868
Mixed, incl. mRNA alternative polyadenylation, and Cytochrome c oxidase subunit 5c: LOC104589988, LOC104589733, LOC104593606, LOC104593288, LOC104592031, LOC104594288, LOC104594819, LOC104593287, LOC104595254, LOC104599793, LOC104602164, LOC104602652, LOC104599984, LOC104606631, LOC109115126, LOC104600477, LOC104609311, LOC104610835, LOC104585843
Mixed, incl. mRNA alternative polyadenylation, and Rho termination factor, N-terminal: LOC104589988, LOC104589733, LOC104593606, LOC104593288, LOC104594288, LOC104594819, LOC104593287, LOC104602652, LOC104606631, LOC109115126, LOC104600477
mRNA alternative polyadenylation, and Exportin 4/7-like: LOC104593606, LOC104593288, LOC104593287, LOC104602652, LOC104606631, LOC104600477
Mixed, incl. Mitochondrial ATP synthase subunit, and Cytochrome c oxidase subunit 5c: LOC104592031, LOC104595254, LOC104599793, LOC104599984, LOC104609311, LOC104610835
Mixed, incl. NPH3 domain, and Serine/threonine phosphatases, family 2C, catalytic domain: LOC104585686, LOC104585886, LOC104587550, LOC104586910, LOC104589006, LOC104591272, LOC104591480, LOC104587394, LOC104589115, LOC104592137, LOC104589382, LOC104592396, LOC104593809, LOC104593167, LOC104595146, LOC104592717, LOC104593075, LOC104593102, LOC104594549, LOC104599562, LOC104599797, LOC104605790, LOC104602192, LOC104606300, LOC104605625, LOC104605697, LOC104604134, LOC104604364, LOC104608023, LOC104609210, LOC104606456, LOC104610886, LOC104612524, LOC104608828, LOC104610393, LOC104612554, LOC104591506, LOC104597318, LOC104602548, LOC104607919, LOC104599101
Mixed, incl. NPH3 domain, and E3 ubiquitin-protein ligase BOI-like: LOC104585686, LOC104587550, LOC104586910, LOC104591272, LOC104591480, LOC104587394, LOC104592137, LOC104593167, LOC104595146, LOC104592717, LOC104593075, LOC104593102, LOC104599562, LOC104599797, LOC104605790, LOC104602192, LOC104605697, LOC104608023, LOC104606456, LOC104612524, LOC104610393, LOC104591506
Mixed, incl. E3 ubiquitin-protein ligase BOI-like, and Protein CELLULOSE SYNTHASE INTERACTIVE 1/2/3: LOC104585686, LOC104587550, LOC104586910, LOC104591272, LOC104591480, LOC104587394, LOC104593167, LOC104593102, LOC104599562, LOC104599797, LOC104605790, LOC104602192, LOC104605697, LOC104608023, LOC104606456, LOC104612524, LOC104610393
Protein CELLULOSE SYNTHASE INTERACTIVE 1/2/3, and E3 ubiquitin-protein ligase BOI-like: LOC104585686, LOC104587550, LOC104586910, LOC104605790, LOC104608023
Mixed, incl. beta-N-acetylglucosaminylglycopeptide beta-1,4-galactosyltransferase activity, and Serine/threonine phosphatases, family 2C, catalytic domain: LOC104587394, LOC104593102, LOC104599562, LOC104599797, LOC104602192, LOC104606456, LOC104612524, LOC104610393
Transcription factor bHLH95-like, basic helix-loop-helix domain, and NPH3 domain: LOC104592137, LOC104595146, LOC104592717, LOC104593075, LOC104591506
Mixed, incl. Serine/threonine phosphatases, family 2C, catalytic domain, and Acetyltransferase (GNAT) domain: LOC104585886, LOC104589006, LOC104589115, LOC104593809, LOC104594549, LOC104606300, LOC104605625, LOC104604134, LOC104604364, LOC104610886, LOC104612554, LOC104597318, LOC104602548, LOC104607919, LOC104599101
Serine/threonine phosphatases, family 2C, catalytic domain, and Primary root development: LOC104593809, LOC104594549, LOC104605625, LOC104604134, LOC104612554, LOC104599101
Mixed, incl. Acetyltransferase (GNAT) domain, and Eukaryotic homologues of bacterial periplasmic substrate binding proteins.: LOC104589115, LOC104604364, LOC104610886, LOC104597318, LOC104602548
Mostly uncharacterized, incl. Glycosyl-transferase family 4, and Jacalin-like lectin domain, plant: LOC104586194, LOC104588369, LOC104590032, LOC104590206, LOC104589991, LOC104594209, LOC104591532, LOC104592170, LOC104592248, LOC104592270, LOC104596504, LOC104597039, LOC104593046, LOC104597271, LOC104598529, LOC104595248, LOC104597625, LOC104599448, LOC104596505, LOC104599193, LOC104600880, LOC104600650, LOC104599711, LOC104600025, LOC104600317, LOC104601171, LOC104602197, LOC104600056, LOC104603796, LOC104603284, LOC104604808, LOC104603959, LOC104604631, LOC104602335, LOC104605635, LOC104607553, LOC104604007, LOC104604435, LOC104607716, LOC104605431, LOC104608170, LOC104606438, LOC104606724, LOC104606829, LOC104612140, LOC104612737, LOC104613285, LOC104610408, LOC104611796, LOC104612574, LOC104613376, LOC104591314, LOC104591826
Mostly uncharacterized, incl. Glycosyl-transferase family 4, and Thylakoid membrane protein Ssl2009-like: LOC104586194, LOC104588369, LOC104590032, LOC104590206, LOC104594209, LOC104592170, LOC104592270, LOC104596504, LOC104597271, LOC104598529, LOC104595248, LOC104597625, LOC104596505, LOC104600650, LOC104599711, LOC104600025, LOC104600317, LOC104600056, LOC104603796, LOC104604808, LOC104603959, LOC104604631, LOC104602335, LOC104605635, LOC104607553, LOC104604007, LOC104605431, LOC104606438, LOC104606724, LOC104606829, LOC104612737, LOC104610408, LOC104611796, LOC104612574, LOC104613376, LOC104591314, LOC104591826
Mostly uncharacterized, incl. Glycosyl-transferase family 4, and Transcription activator GLK1/2-like: LOC104586194, LOC104588369, LOC104590032, LOC104592170, LOC104592270, LOC104596504, LOC104597271, LOC104598529, LOC104595248, LOC104596505, LOC104600650, LOC104599711, LOC104604808, LOC104604631, LOC104602335, LOC104605635, LOC104604007, LOC104606438, LOC104612737, LOC104610408, LOC104611796, LOC104612574
Mixed, incl. Glycosyl-transferase family 4, and Transcription activator GLK1/2-like: LOC104586194, LOC104590032, LOC104592170, LOC104592270, LOC104595248, LOC104596505, LOC104600650, LOC104604808, LOC104604631, LOC104605635, LOC104606438, LOC104612737, LOC104610408, LOC104611796
Mixed, incl. Phospholipid methyltransferase, and Glycosyl-transferase family 4: LOC104590032, LOC104595248, LOC104600650, LOC104604808, LOC104610408
